IAA biosynthesis I

Organism: Secale cereale
Source: Plant Reactome R-SCR-1119486; GO: obsolete indoleacetic acid biosynthetic process via tryptophan (GO:0009848)

Inferred computationally, by protein orthology, from the curated rice pathway; names of forms and residue numbers follow that pathway's proteins.

Parent pathway: Hormone signaling, transport, and metabolism

Steps, following the curated links (steps without a link are placed after those that make their inputs):

Step 1: Tryptophan aminotransferase
Equation: 2OG + L-Trp => L-Glu + indole-3-pyruvate
Takes place in: cytosol
Catalysed by: Tryptophan aminotransferase, L-tryptophan:2-oxoglutarate transaminase activity (EC 2.6.1.27)
Where:
  2OG = 2-oxoglutarate(2-)
  L-Trp = L-tryptophan zwitterion
  L-Glu = L-glutamate(1-)
  indole-3-pyruvate = 3-(indol-3-yl)pyruvic acid
  Tryptophan aminotransferase = any of SECCE1Rv1G0016560, Homologues of Tryptophan aminotransferase (LOC_OS01G07500.1)
  Homologues of Tryptophan aminotransferase (LOC_OS01G07500.1) = any of SECCE3Rv1G0158920, SECCE1Rv1G0035040
Leads to: step 2

Step 2: Indole-3-pyruvate decarboxylase
Equation: indole-3-pyruvate => CO2 + indole acetaldehyde
Takes place in: cytosol
Catalysed by: Indole-3-pyruvic acid decarboxylase, indolepyruvate decarboxylase activity (EC 4.1.1.74)
Where:
  indole acetaldehyde = indol-3-ylacetaldehyde
  Indole-3-pyruvic acid decarboxylase = any of Homologues of Indole-3-pyruvic acid decarboxylase (LOC_OS07G49250.1), SECCE3Rv1G0160490, Homologues of Indole-3-pyruvic acid decarboxylase (LOC_OS03G18220.1)
  Homologues of Indole-3-pyruvic acid decarboxylase (LOC_OS07G49250.1) = any of SECCE2Rv1G0136230, SECCE2Rv1G0069890
  Homologues of Indole-3-pyruvic acid decarboxylase (LOC_OS03G18220.1) = any of SECCE7Rv1G0479490, SECCEUnv1G0558610
Leads to: step 9

Step 3: indole-3-pyruvate+O2+NADPH+H+->indole-3-acetate+CO2+NADP++H2O
Equation: indole-3-pyruvate + O2 + NADPH + H+ => IAA + CO2 + NADP+ + H2O
Takes place in: cytosol
Where:
  IAA = indole-3-acetic acid

Step 4: L-tryptophan+NADPH+O2->indole-3-acetaldoxime+CO2+NADP++H2O
Equation: L-Trp + NADPH + H+ + O2 => indole-3-acetaldoxime + CO2 + NADP+ + H2O
Takes place in: cytosol
Catalysed by: SECCE5Rv1G0335020, tryptophan N-monooxygenase activity (EC 1.14.14.156)
Where:
  indole-3-acetaldoxime = indol-3-ylacetaldehyde oxime
Leads to: step 5, step 9

Step 5: indole-3-acetaldoxime->indole-3-acetonitrile+H2O
Equation: indole-3-acetaldoxime => indole-3-acetonitrile + H2O
Takes place in: cytosol
Catalysed by: SECCE3Rv1G0168330, indoleacetaldoxime dehydratase activity (EC 4.8.1.3)
Leads to: step 6

Step 6: indole-3-acetonitrile+H2O->ammonia+indole-3-acetate
Equation: indole-3-acetonitrile + H2O => NH3 + IAA
Takes place in: cytosol
Catalysed by: Indole-3-acetonitrile nitrilase, nitrilase activity (EC 3.5.5.1)
Where:
  Indole-3-acetonitrile nitrilase = any of SECCE6Rv1G0399690, SECCE6Rv1G0399700

Step 7: Aromatic-L-amino-acid decarboxylase
Equation: L-Trp => CO2 + tryptamine
Takes place in: cytosol
Catalysed by: Tryptophan decarboxylase, aromatic-L-amino-acid decarboxylase activity (EC 4.1.1.28)
Where:
  Tryptophan decarboxylase = any of Homologues of Tryptophan decarboxylase (LOC_OS05G43510.1), Homologues of Tryptophan decarboxylase (LOC_OS01G56380.1), Homologues of Tryptophan decarboxylase (LOC_OS10G26110.1), Homologues of Tryptophan decarboxylase (LOC_OS08G04540.1), SECCE5Rv1G0317160
  Homologues of Tryptophan decarboxylase (LOC_OS05G43510.1) = any of SECCE1Rv1G0047290, SECCE1Rv1G0047300
  Homologues of Tryptophan decarboxylase (LOC_OS01G56380.1) = any of SECCE3Rv1G0191340, SECCE5Rv1G0375080, SECCE5Rv1G0372770
  Homologues of Tryptophan decarboxylase (LOC_OS10G26110.1) = any of SECCE4Rv1G0295070, SECCE4Rv1G0295060, SECCE3Rv1G0202490, SECCE4Rv1G0295100, SECCE3Rv1G0204390, SECCE4Rv1G0295050, SECCE3Rv1G0202460, SECCEUnv1G0568110, SECCE3Rv1G0202470, SECCE4Rv1G0294390, SECCEUnv1G0529460, SECCE4Rv1G0294880, SECCE2Rv1G0136880
  Homologues of Tryptophan decarboxylase (LOC_OS08G04540.1) = any of SECCE4Rv1G0279090, SECCEUnv1G0531410, SECCE3Rv1G0146980, SECCE4Rv1G0279160, SECCE6Rv1G0447080, SECCE1Rv1G0007840, SECCE6Rv1G0447100, SECCE4Rv1G0279110, SECCE3Rv1G0146950, SECCE2Rv1G0130830, SECCE5Rv1G0376710, SECCE4Rv1G0279170, SECCEUnv1G0538540, SECCEUnv1G0556690
Leads to: step 8, step 10
Leads on, in another pathway, to: Strictosidine synthase (in Secologanin and strictosidine biosynthesis)

Step 8: tryptamine+H2O+O2->ammonia+indole acetaldehyde+H2O2
Equation: tryptamine + H2O + O2 => NH3 + indole acetaldehyde + H2O2
Takes place in: cytosol
Catalysed by: SECCE7Rv1G0467820, primary methylamine oxidase activity (EC 1.4.3.21)
Leads to: step 9

Step 9: Indole-3-acetaldehyde oxidase
Equation: indole acetaldehyde + O2 + H2O => IAA + H2O2
Takes place in: cytosol
Catalysed by: Indole-3-acetaldehyde oxidase, indole-3-acetaldehyde oxidase activity (EC 1.2.3.7)
Where:
  Indole-3-acetaldehyde oxidase = any of Homologues of Indole-3-acetaldehyde oxidase (LOC_OS07G18120.1), Homologues of Indole-3-acetaldehyde oxidase (LOC_OS10G04860.1)
  Homologues of Indole-3-acetaldehyde oxidase (LOC_OS07G18120.1) = any of SECCE6Rv1G0442790, SECCE6Rv1G0442930
  Homologues of Indole-3-acetaldehyde oxidase (LOC_OS10G04860.1) = any of SECCE5Rv1G0355750, SECCE5Rv1G0355780, SECCE5Rv1G0355740, SECCE5Rv1G0355800, SECCE5Rv1G0355770, SECCE5Rv1G0355790

Step 10: tryptamine+O2+NADPH->N-hydroxyl-tryptamine+H2O+NADP+
Equation: tryptamine + O2 + NADPH + H+ => N-hydroxyl-tryptamine + H2O + NADP+
Takes place in: cytosol
Catalysed by: YUCCA like, oxidoreductase activity, acting on paired donors, with incorporation or reduction of molecular oxygen, NAD(P)H as one donor, and incorporation of one atom of oxygen (EC 1.14.13)
Where:
  YUCCA like = any of SECCE3Rv1G0182190, SECCE3Rv1G0188250

Members (56): SECCE1Rv1G0007840, SECCE1Rv1G0016560, SECCE1Rv1G0035040, SECCE1Rv1G0047290, SECCE1Rv1G0047300, SECCE2Rv1G0069890, SECCE2Rv1G0130830, SECCE2Rv1G0136230, SECCE2Rv1G0136880, SECCE3Rv1G0146950, SECCE3Rv1G0146980, SECCE3Rv1G0158920, SECCE3Rv1G0160490, SECCE3Rv1G0168330, SECCE3Rv1G0182190, SECCE3Rv1G0188250, SECCE3Rv1G0191340, SECCE3Rv1G0202460, SECCE3Rv1G0202470, SECCE3Rv1G0202490, SECCE3Rv1G0204390, SECCE4Rv1G0279090, SECCE4Rv1G0279110, SECCE4Rv1G0279160, SECCE4Rv1G0279170, SECCE4Rv1G0294390, SECCE4Rv1G0294880, SECCE4Rv1G0295050, SECCE4Rv1G0295060, SECCE4Rv1G0295070, SECCE4Rv1G0295100, SECCE5Rv1G0317160, SECCE5Rv1G0335020, SECCE5Rv1G0355740, SECCE5Rv1G0355750, SECCE5Rv1G0355770, SECCE5Rv1G0355780, SECCE5Rv1G0355790, SECCE5Rv1G0355800, SECCE5Rv1G0372770, SECCE5Rv1G0375080, SECCE5Rv1G0376710, SECCE6Rv1G0399690, SECCE6Rv1G0399700, SECCE6Rv1G0442790, SECCE6Rv1G0442930, SECCE6Rv1G0447080, SECCE6Rv1G0447100, SECCE7Rv1G0467820, SECCE7Rv1G0479490, SECCEUnv1G0529460, SECCEUnv1G0531410, SECCEUnv1G0538540, SECCEUnv1G0556690, SECCEUnv1G0558610, SECCEUnv1G0568110